One subsystem of EMBL GEMs Desulfobacter postgatei 2ac9, a genome-scale metabolic model of Desulfobacter postgatei 2ac9: 16 reactions and 14 genes.
The model file names no subsystems; reactions are grouped by the subsystem or pathway that their identifiers have in BiGG, VMH, KEGG or MetaCyc, so a group may be only a fragment of its pathway.

reaction | equation | compartment | EC | gene rule | PMID
3-hydroxyisobutyryl-CoA hydrolase | H2O + (S)-3-Hydroxyisobutyryl-CoA => CoA + H+ + 3-Hydroxy-2-methylpropanoate | cytosol | 3.1.2.4 | - | -
2-aceto-2-hydroxybutanoate synthase | 2-Oxobutanoate + H+ + Pyruvate => (S)-2-Aceto-2-hydroxybutanoate + CO2 | cytosol | 2.2.1.6 | (WP_004073178.1 and WP_004075273.1) or (WP_004075271.1 and WP_004075273.1) | -
Ketol-acid reductoisomerase (2-Acetolactate) | (S)-2-Aceto-2-hydroxybutanoate + H+ + NADPH <=> (R)-2,3-Dihydroxy-3-methylpentanoate + NADP+ | cytosol | 1.1.1.86 | WP_004071197.1 | -
Dihydroxy-acid dehydratase (2,3-dihydroxy-3-methylpentanoate) | (R)-2,3-Dihydroxy-3-methylpentanoate => (S)-3-Methyl-2-oxopentanoate + H2O | cytosol | 4.2.1.9 | WP_004071940.1 or WP_004075275.1 | -
Isoleucine transaminase | 2-Oxoglutarate + L-Isoleucine <=> (S)-3-Methyl-2-oxopentanoate + L-Glutamate | cytosol | 2.6.1.42 | WP_004070501.1 or WP_004070623.1 | -
Leucine transaminase | 2-Oxoglutarate + L-Leucine <=> 4-Methyl-2-oxopentanoate + L-Glutamate | cytosol | 2.6.1.67 | WP_004070501.1 or WP_004070623.1 | -
Valine transaminase | 2-Oxoglutarate + L-Valine <=> 3-Methyl-2-oxobutanoate + L-Glutamate | cytosol | 2.6.1.6 | WP_004070501.1 or WP_004070623.1 | -
2-isopropylmalate synthase | 3-Methyl-2-oxobutanoate + Acetyl-CoA + H2O => 3-Carboxy-3-hydroxy-4-methylpentanoate + CoA + H+ | cytosol | 2.3.3.13 | WP_004070885.1 or WP_004075269.1 | -
2-isopropylmalate hydratase | 2-Isopropylmaleate + H2O <=> 3-Carboxy-3-hydroxy-4-methylpentanoate | cytosol | 4.2.1.33 | WP_004071596.1 and WP_004071597.1 | -
Acetolactate synthase | H+ + 2 Pyruvate => (S)-2-Acetolactate + CO2 | cytosol | 2.2.1.6 | (WP_004073178.1 and WP_004075273.1) or (WP_004075271.1 and WP_004075273.1) | -
Ketol-acid reductoisomerase (2,3-dihydroxy-3-methylbutanoate) | (R)-2,3-Dihydroxy-3-methylbutanoate + NADP+ <=> (S)-2-Acetolactate + H+ + NADPH | cytosol | 1.1.1.86 | WP_004071197.1 | -
Acyl CoA dehydrogenase  isobutyryl CoA | O2 + 2 Isobutyryl-CoA => 2 H2O + 2 2-Methylprop-2-enoyl-CoA | cytosol | 1.3.99.2 | WP_004070499.1 | -
Dihydroxy-acid dehydratase (2,3-dihydroxy-3-methylbutanoate) | (R)-2,3-Dihydroxy-3-methylbutanoate => 3-Methyl-2-oxobutanoate + H2O | cytosol | 4.2.1.9 | WP_004071940.1 or WP_004075275.1 | -
3-isopropylmalate dehydrogenase | 3-Carboxy-2-hydroxy-4-methylpentanoate + NAD+ => 3-Carboxy-4-methyl-2-oxopentanoate + H+ + NADH | cytosol | 1.1.1.85 | WP_004071274.1 | -
2-Oxo-4-methyl-3-carboxypentanoate decarboxylation | 3-Carboxy-4-methyl-2-oxopentanoate + H+ => 4-Methyl-2-oxopentanoate + CO2 | cytosol | 1.1.1.85 | WP_004071274.1 (can also be spontaneous) | -
3-isopropylmalate dehydratase | 3-Carboxy-2-hydroxy-4-methylpentanoate <=> 2-Isopropylmaleate + H2O | cytosol | 4.2.1.33 | WP_004071596.1 and WP_004071597.1 | -

Subsystem: Valine, leucine, and isoleucine metabolism